Organism: Hordeum vulgare
Source: MapMan bin assignment (PLAZA 5.0)

Genes assigned to this bin (1):
- Horvu_MOREX_4H01G133100

MapMan bin: Vesicle trafficking > Golgi-ER retrograde trafficking > vesicle tethering > DSL1 tethering complex > component MIP3
Identifier: 22.2.3.2.4
Parent bin: Vesicle trafficking > Golgi-ER retrograde trafficking > vesicle tethering > DSL1 tethering complex
